Organism: Polaribacter reichenbachii. Proteins placed by automatic annotation (unreviewed entries).

Sub-pathway: (S)-dihydroorotate from bicarbonate
Step 1 of 3: carbamoyl-phosphate synthase (glutamine-hydrolyzing) (EC 6.3.5.5); glutaminase (EC 3.5.1.2). Genes: carA (LPB301_14260, A0A1B8TW36)
  hydrogencarbonate + L-glutamine + 2 ATP + H2O = carbamoyl phosphate + L-glutamate + 2 ADP + phosphate + 2 H(+) [RHEA:18633]
  L-glutamine + H2O = L-glutamate + NH4(+) [RHEA:15889]
Step 2 of 3: aspartate carbamoyltransferase (EC 2.1.3.2). Genes: pyrB (LPB301_04730, A0A1B8U4V8)
  carbamoyl phosphate + L-aspartate = N-carbamoyl-L-aspartate + phosphate + H(+) [RHEA:20013]

Sub-pathway: orotate from (S)-dihydroorotate (quinone route)
Step 1 of 1: dihydroorotate dehydrogenase (quinone) (EC 1.3.5.2). Genes: pyrD (LPB301_15645, A0A1B8TPH5)
  (S)-dihydroorotate + a quinone = orotate + a quinol [RHEA:30187]

Sub-pathway: UMP from orotate
Step 1 of 2: orotate phosphoribosyltransferase (EC 2.4.2.10). Genes: pyrE (LPB301_04990, A0A1B8U505)
  orotidine 5'-phosphate + diphosphate = orotate + 5-phospho-alpha-D-ribose 1-diphosphate [RHEA:10380]
Step 2 of 2: orotidine-5'-phosphate decarboxylase (EC 4.1.1.23). Genes: pyrF (LPB301_00265, A0A1B8U7A4)
  orotidine 5'-phosphate + H(+) = UMP + CO2 [RHEA:11596]

Pathway: UMP biosynthesis via de novo pathway (pyrimidine metabolism) in Polaribacter reichenbachii.
